# Nitrogen metabolism - Citromicrobium sp. JL477
KEGG pathway cij00910
Organism: Citromicrobium sp. JL477 (Prokaryotes > Bacteria > Alphaproteobacteria > Citromicrobium)
Derived from the reference map by orthology, which does not show that the pathway is active here.
Only part of this genome's gene assignments is listed here.
Class: Metabolism > Energy metabolism

Reactions
  Ammonia => L-Glutamine. ATP + L-Glutamate + Ammonia <=> ADP + Orthophosphate + L-Glutamine (R00253, EC 6.3.1.2). Catalysed by glutamine synthetase: glnA (WG74_07490).
  CO2 => HCO3-. HCO3- + H+ <=> CO2 + H2O (R10092, EC 4.2.1.1). Catalysed by carbonic anhydrase: WG74_10280.
